Protein export - Parasedimentitalea psychrophila
KEGG pathway ppso03060
Organism: Parasedimentitalea psychrophila (Prokaryotes > Bacteria > Alphaproteobacteria > Parasedimentitalea)
Derived from the reference map by orthology, which does not show that the pathway is active here.
Class: Genetic Information Processing > Folding, sorting and degradation

The protein export is the active transport of proteins from the cytoplasm to the exterior of the cell, or to the periplasmic compartment in Gram-negative bacteria. The sec dependent pathway is the general protein export system that transports newly synthesized proteins into or across the cell membrane. The translocation channel is formed from a conserved trimeric membrane protein complex, called the Sec61/SecY complex. The twin-arginine translocation (Tat) pathway is another protein transport system that transports folded proteins in bacteria, archaea, and chloroplasts. Many Tat systems comprise three functionally different membrane proteins, TatA, TatB, and TatC, but TatA and TatE seem to have overlapping functions, with TatA having by far the more important role.

## Genes
secY (QPJ95_10380): preprotein translocase subunit SecY [K03076]
secE (QPJ95_10135): preprotein translocase subunit SecE [K03073]
secG (QPJ95_12855): preprotein translocase subunit SecG [K03075]
secD (QPJ95_13100): protein translocase subunit SecD [K03072]
secF (QPJ95_13105): protein translocase subunit SecF [K03074]
yajC (QPJ95_13095): preprotein translocase subunit YajC [K03210]
yidC (QPJ95_10500): membrane protein insertase YidC [K03217]
secA (QPJ95_08120): preprotein translocase subunit SecA [K03070; EC 7.4.2.8]
secB (QPJ95_07825): protein-export chaperone SecB [K03071]
ffh (QPJ95_06260): signal recognition particle protein [K03106; EC 3.6.5.4]
ftsY (QPJ95_13000): signal recognition particle-docking protein FtsY [K03110]
QPJ95_00205: twin-arginine translocase TatA/TatE family subunit [K03116]
tatB (QPJ95_00200): Sec-independent protein translocase protein TatB [K03117]
tatC (QPJ95_00195): twin-arginine translocase subunit TatC [K03118]
lepB (QPJ95_06040): signal peptidase I [K03100; EC 3.4.21.89]
lspA (QPJ95_08985): signal peptidase II [K03101; EC 3.4.23.36]
